7,8-dihydroneopterin triphosphate biosynthesis in Giesbergeria anulus

Class: Cofactor biosynthesis. Proteins placed by automatic annotation (unreviewed entries).

Sub-pathway: 7,8-dihydroneopterin triphosphate from GTP
Step 1 of 1: GTP cyclohydrolase I (EC 3.5.4.16). Genes: SAMN02982919_02397 (A0A1H9P8E0)
  GTP + H2O = 7,8-dihydroneopterin 3'-triphosphate + formate + H(+) [RHEA:17473]
